AMP biosynthesis via de novo pathway in Microbacterium hatanonis

Class: Purine metabolism. Proteins placed by automatic annotation (unreviewed entries).

Sub-pathway: AMP from IMP
Step 1 of 2: adenylosuccinate synthase (EC 6.3.4.4). Genes: purA (FVP77_11400, A0A5C8HW63)
  IMP + L-aspartate + GTP = N(6)-(1,2-dicarboxyethyl)-AMP + GDP + phosphate + 2 H(+) [RHEA:15753]
